urea cycle

Organism: Linum usitatissimum
Source: FlaxCyc enzyme list, placed on PMN pathways by enzyme name (computationally predicted pathway/genome database)

Reaction steps:
1. 2 ATP + hydrogen carbonate + ammonium => 2 ADP + phosphate + carbamoyl phosphate + 2 H+ (EC 6.3.4.16; RXN-13202)
   enzyme: ammonia-dependent carbamoyl-phosphate synthase, encoded by LUS10021430.G, LUS10018639.G, LUS10016137.G, LUS10039874.G
2. L-ornithine + carbamoyl phosphate <=> H+ + L-citrulline + phosphate (EC 2.1.3.3; ORNCARBAMTRANSFER-RXN)
   enzyme: ornithine carbamoyltransferase, encoded by LUS10033203.G, LUS10010641.G, LUS10000002.G
   follows step 5
3. L-aspartate + L-citrulline + ATP => H+ + L-arginino-succinate + diphosphate + AMP (EC 6.3.4.5; ARGSUCCINSYN-RXN)
   enzyme: argininosuccinate synthase, encoded by LUS10033978.G, LUS10030725.G, LUS10012800.G, LUS10013207.G
4. L-arginino-succinate => L-arginine + fumarate (EC 4.3.2.1; ARGSUCCINLYA-RXN)
   enzyme: argininosuccinate lyase, encoded by LUS10002606.G, LUS10032846.G
5. H2O + L-arginine => urea + L-ornithine (EC 3.5.3.1; ARGINASE-RXN)
   enzyme: arginase, encoded by LUS10030288.G, LUS10000795.G

Genes (15): LUS10021430.G, LUS10018639.G, LUS10016137.G, LUS10039874.G, LUS10033203.G, LUS10010641.G, LUS10000002.G, LUS10033978.G, LUS10030725.G, LUS10012800.G, LUS10013207.G, LUS10002606.G, LUS10032846.G, LUS10030288.G, LUS10000795.G

Identifier: PWY-4984
Synonyms: Krebs ornithine cycle; Krebs-Henseleit cycle
Pathway class: Nitrogen Compound Metabolism
Evidence in the reference record: computational

Summary (from the reference record of this pathway):
General background: L-arginine is an essential protein amino acid which is involved in a variety of vital cellular and developmental functions and is metabolized in several pathways, e.g. in the urea cycle (this pathway). Arginine contributes to the biosynthesis of polyamines (compare superpathway of polyamine biosynthesis), represents a storage and transport form of nitrogen and is a precursor for the formation of the signaling molecule nitric oxide (NO) (see citrulline-nitric oxide cycle) [PMID 13958361]. It has been shown that in plants arginine embodies the highest amount of free amino acid nitrogen which can reach up to 50% in developing seedlings [PMID 16666818]. In this cycle urea is formed from two amino groups stemming from arginine and ammonia. In comparison to ammonia urea is a rather nontoxic compound and may serve as storage compound for recyclable nitrogen. About the pathway: Most but not all enzymes involved in the urea cycle have been characterized in plants. While information about argininosuccinate synthase and carbamoyl phosphate synthase (ammonia) remains sparse the three residual enzymes, ornithine carbamoyltransferase, argininosuccinate lyase and arginase have been distinguished in Arabidopsis thaliana. The cDNA encoding for ornithine carbamoyltransferase (OTC) catalyzing the formation of citrulline has been identified from a T-DNA-tagged mutant [PMID 10561504] and the argininosuccinate lyase, the enzyme that reversibly converts argininosuccinate to arginine and fumarate has been partially purified from Arabidopsis [PMID 17651442]. The last step in the pathway the hydrolyzation of arginine to form ornithine under the liberation of urea is catalyzed by arginase. The enzymatic activity has bee confirmed by functional complementation of an arginase-deficient yeast mutant [PMID 7770544]. Arginase has been localized to mitochondria in soybean [PMID 10787060] which is also expected to be the case for other plants. Therefore arginine must enter the mitochondrion for further metabolization (e.g. arginase), and the resulting ornithine is exported from this organelle indicating the existence of amino acid transporters involved in the pathway. Recently mitochondrial transporters specific for arginine have been found and characterized in Arabidopsis supporting the current view of the pathway [PMID 16730327].
